One subsystem of EMBL GEMs Acidithiobacillus ferrooxidans ATCC 23270, a genome-scale metabolic model of Acidithiobacillus ferrooxidans ATCC 23270: 23 reactions and 21 genes.
The model file names no subsystems; reactions are grouped by the subsystem or pathway that their identifiers have in BiGG, VMH, KEGG or MetaCyc, so a group may be only a fragment of its pathway.

- L-Aspartate + GTP + IMP -> N6-(1,2-Dicarboxyethyl)-AMP + GDP + 2 H+ + Phosphate in the cytosol. Adenylosuccinate synthase (EC 6.3.4.4), encoded by AFE_RS08740 [WP_009562382_1].
- N6-(1,2-Dicarboxyethyl)-AMP <-> AMP + Fumarate in the cytosol. Adenylsuccinate lyase (EC 4.3.2.2), encoded by purB [WP_012537147_1].
- (S)-2-[5-Amino-1-(5-phospho-D-ribosyl)imidazole-4-carboxamido]succinate <-> 5-Amino-1-(5-Phospho-D-ribosyl)imidazole-4-carboxamide + Fumarate in the cytosol. Adenylosuccinate lyase (EC 4.3.2.2), encoded by purB [WP_012537147_1].
- 10-Formyltetrahydrofolate + 5-Amino-1-(5-Phospho-D-ribosyl)imidazole-4-carboxamide <-> 5-Formamido-1-(5-phospho-D-ribosyl)imidazole-4-carboxamide + 5,6,7,8-Tetrahydrofolate in the cytosol. Phosphoribosylaminoimidazolecarboxamide formyltransferase (EC 2.1.2.3), encoded by purH [WP_012537086_1].
- H2O + IMP <-> 5-Formamido-1-(5-phospho-D-ribosyl)imidazole-4-carboxamide in the cytosol. IMP cyclohydrolase (EC 3.5.4.10), encoded by purH [WP_012537086_1].
- 10-Formyltetrahydrofolate + N1-(5-Phospho-D-ribosyl)glycinamide <-> N2-Formyl-N1-(5-phospho-D-ribosyl)glycinamide + H+ + 5,6,7,8-Tetrahydrofolate in the cytosol. Phosphoribosylglycinamide formyltransferase (EC 2.1.2.2), encoded by purN [WP_012536827_1].
- ATP + N2-Formyl-N1-(5-phospho-D-ribosyl)glycinamide + L-Glutamine + H2O -> ADP + 2-(Formamido)-N1-(5-phospho-D-ribosyl)acetamidine + L-Glutamate + H+ + Phosphate in the cytosol. Phosphoribosylformylglycinamidine synthase (EC 6.3.5.3), encoded by purL [WP_012537145_1].
- ATP + 2-(Formamido)-N1-(5-phospho-D-ribosyl)acetamidine -> ADP + 5-amino-1-(5-phospho-D-ribosyl)imidazole + 2 H+ + Phosphate in the cytosol. Phosphoribosylaminoimidazole synthase (EC 6.3.3.1), encoded by purM [WP_012607261_1].
- L-Aspartate + Carbamoyl phosphate -> N-Carbamoyl-L-aspartate + H+ + Phosphate in the cytosol. Aspartate carbamoyltransferase (EC 2.1.3.2), encoded by AFE_RS14025 [WP_012537572_1].
- (S)-Dihydroorotate + H2O <-> N-Carbamoyl-L-aspartate + H+ in the cytosol. Dihydroorotase (EC 3.5.2.3), encoded by AFE_RS06840 [WP_012536538_1] or AFE_RS14020 [WP_012537571_1] or pyrC [WP_012607167_1].
- ATP + L-Glutamine + H2O + UTP -> ADP + CTP + L-Glutamate + 2 H+ + Phosphate in the cytosol. CTP synthase (glutamine) (EC 6.3.4.2), encoded by AFE_RS03965 [WP_012536390_1].
- (S)-Dihydroorotate + Ubiquinone-8 -> Orotate + Ubiquinol-8 in the cytosol. Dihydoorotic acid dehydrogenase (quinone8), encoded by AFE_RS10425 [WP_012537089_1].
- Orotidine 5'-phosphate + Diphosphate <-> Orotate + 5-Phospho-alpha-D-ribose 1-diphosphate in the cytosol. Orotate phosphoribosyltransferase (EC 2.4.2.10), encoded by pyrE [WP_012536428_1].
- L-Glutamine + H2O + 5-Phospho-alpha-D-ribose 1-diphosphate -> L-Glutamate + Diphosphate + 5-Phospho-beta-D-ribosylamine in the cytosol. Glutamine phosphoribosyldiphosphate amidotransferase (EC 2.4.2.14), encoded by purF [WP_012536943_1].
- ATP + Glycine + 5-Phospho-beta-D-ribosylamine <-> ADP + N1-(5-Phospho-D-ribosyl)glycinamide + H+ + Phosphate in the cytosol. Phosphoribosylglycinamide synthase (EC 6.3.4.13), encoded by purD [WP_009561285_1].
- ATP + Formate + N1-(5-Phospho-D-ribosyl)glycinamide -> ADP + N2-Formyl-N1-(5-phospho-D-ribosyl)glycinamide + H+ + Phosphate in the cytosol. GAR transformylase-T (EC 2.1.2.-), encoded by purT [WP_012536914_1].
- (S)-Dihydroorotate + Menaquinone 8 -> Menaquinol 8 + Orotate in the cytosol. Dihydroorotic acid (menaquinone-8), encoded by AFE_RS10425 [WP_012537089_1].
- (S)-Dihydroorotate + O2 -> Hydrogen peroxide + Orotate in the cytosol. Dihydoorotic acid dehydrogenase  irreversible (EC 1.3.99.11), encoded by AFE_RS10425 [WP_012537089_1].
- H2O + IMP + Nicotinamide adenine dinucleotide -> H+ + Nicotinamide adenine dinucleotide - reduced + Xanthosine 5'-phosphate in the cytosol. IMP dehydrogenase (EC 1.1.1.205), encoded by guaB [WP_012536750_1].
- ATP + Ammonium + Xanthosine 5'-phosphate -> AMP + GMP + 2 H+ + Diphosphate in the cytosol. GMP synthase (EC 6.3.5.2), encoded by guaA [WP_012536751_1] or AFE_RS13375 [WP_012537473_1].
- ATP + L-Glutamine + H2O + Xanthosine 5'-phosphate -> AMP + L-Glutamate + GMP + 2 H+ + Diphosphate in the cytosol. GMP synthase (EC 6.3.5.2), encoded by guaA [WP_012536751_1] or AFE_RS13375 [WP_012537473_1].
- H+ + Orotidine 5'-phosphate -> CO2 + UMP in the cytosol. Orotidine-5'-phosphate decarboxylase (EC 4.1.1.23), encoded by WP_041646969.1.
- 5-amino-1-(5-phospho-D-ribosyl)imidazole-4-carboxylate + L-Aspartate + ATP -> (S)-2-[5-Amino-1-(5-phospho-D-ribosyl)imidazole-4-carboxamido]succinate + ADP + H+ + Phosphate in the cytosol. Phosphoribosylaminoimidazolesuccinocarboxamide synthase (EC 6.3.2.6), encoded by purC [WP_012537146_1].

Subsystem: Purine and Pyrimidine Biosynthesis